One subsystem of 9749 (GEMsforTrophicLevels), a genome-scale metabolic model of Delphinapterus leucas: 98 reactions and 82 genes.

1. HMR_5407, EC 4.2.1.1
   CO2 + H2O <=> carbonate  (extracellular)
   Genes: CA7 or NAE1 or CA5A or CA12 or CA6 or CA4 or CA14 or CA13 or CA1 or CA3 or CA2 or CA8 or CA9
   Evidence: PMID 10938543, 11493685, 12713833, 12747791, 14640555, 17259996, 17504134, 17826101, 7011879, 7672338

2. HMR 5409
   carbonate => H+ + HCO3-  (extracellular)

3. HMR_3955, EC 4.2.1.1
   CO2 + H2O => H+ + HCO3-  (cytosol)
   Genes: CA7 or NAE1 or CA5A or CA12 or CA6 or CA4 or CA14 or CA13 or CA1 or CA3 or CA2 or CA8 or CA9

4. HMR_8749
   H+ + HCO3- <=> carbonate  (cytosol)

5. HMR_5406, EC 4.2.1.1
   CO2 + H2O <=> carbonate  (cytosol)
   Genes: CA7 or NAE1 or CA5A or CA12 or CA6 or CA4 or CA14 or CA13 or CA1 or CA3 or CA2 or CA8 or CA9
   Evidence: PMID 10938543, 11493685, 12713833, 12747791, 14640555, 17259996, 17504134, 17826101, 7011879, 7672338

6. HMR_3984, EC 1.11.1.6
   2 H2O2 => 2 H2O + O2  (peroxisome)
   Genes: CAT or ABTB2
   Evidence: PMID 12054464, 1657986

7. HMR_4201, EC 1.11.1.6, 1.11.1.7
   H2O2 + methanol => formaldehyde + 2 H2O  (cytosol)
   Genes: ENSDLEG00000000945 or EPX or ENSDLEG00000006692 or ENSDLEG00000006698 or PXDN or CAT or PRDX6
   Evidence: PMID 12054464

8. HMR_4202, EC 1.1.1.244
   methanol + NAD+ => formaldehyde + H+ + NADH  (cytosol)
   Genes: ADH5 or ADH1C or ADH7 or PTGR3 or LOC111180532 or ADHFE1

9. HMR_5127
   NH4+ <=> H+ + NH3  (cytosol)

10. HMR_5128
   NH4+ <=> H+ + NH3  (extracellular)

11. HMR_5363, EC 3.6.1.25
   H2O + triphosphate => H+ + Pi + PPi  (cytosol)
   Evidence: PMID 11278456

12. HMR_7794
   H2O + PPi => H+ + 2 Pi  (nucleus)
   Genes: PPA1 or PRUNE1 or PPA2 or LHPP or LOC111188053

13. HMR_8617
   H2O + triphosphate => H+ + Pi + PPi  (mitochondria)

14. HMR_8750
   H+ + HCO3- <=> carbonate  (mitochondria)

15. HMR_8751, EC 4.2.1.1
   CO2 + H2O <=> carbonate  (mitochondria)
   Genes: CA5A

16. HMR_8752, EC 1.11.1.7, 1.11.1.8, 1.11.2.2
   H2O2 + methanol => formaldehyde + 2 H2O  (lysosome)
   Genes: ENSDLEG00000000945 or EPX or ENSDLEG00000006692 or ENSDLEG00000006698 or MPO or TPO or PRDX6

17. HMR_7741, EC 1.18.1.2
   H+ + NADP+ + 2 reduced ferredoxin <=> NADPH + 2 oxidized ferredoxin  (mitochondria)
   Genes: FDXR

18. Thioredoxin (Ubiquinone 10) Reductase (NADPH), EC 1.8.1.9
   H+ + NADPH + ubiquinone => NADP+ + ubiquinol  (cytosol)
   Genes: TXNRD1
   Evidence: PMID 12435734, 8577704, 8999974

19. Thioredoxin (Ubiquinone 10) Reductase (NADH), EC 1.8.1.9
   H+ + NADH + ubiquinone => NAD+ + ubiquinol  (cytosol)
   Genes: TXNRD1
   Evidence: PMID 12435734, 8577704, 8999974

20. Steroyl Coenzyme A, Hydrogen-Donor:Oxygen Oxidoreductase Polyunsaturated Fatty Acid Biosynthesis, EC 1.14.19.1
   2 ferrocytochrome B5 + 2 H+ + O2 + palmitoyl-CoA => 2 ferricytochrome B5 + 2 H2O + palmitoleoyl-CoA  (cytosol)
   Genes: SCD5 or SCD
   Evidence: PMID 15907797, 17530838, 18286258

21. Steroyl Coenzyme A, Hydrogen-Donor:Oxygen Oxidoreductase Polyunsaturated Fatty Acid Biosynthesis, EC 1.14.19.1
   2 ferrocytochrome B5 + 2 H+ + O2 + stearoyl-CoA => 2 ferricytochrome B5 + 2 H2O + oleoyl-CoA  (cytosol)
   Genes: SCD5 or SCD
   Evidence: PMID 15907797, 17530838, 18286258

22. 2-Amino-4-Hydroxy-6- (Erythro-1, 2, 3-Trihydroxypropyl) Dihydropteridine Triphosphate Phosphohydrolase (Alkaline Optimum), EC 3.1.3.1
   3 H2O + 6-[(1S,2R)-1,2-dihydroxy-3-triphosphooxypropyl]-7,8-dihydropterin <=> dihydroneopterin + 2 H+ + 3 Pi  (extracellular)
   Genes: ALPL
   Evidence: PMID 1730777

23. 3, 4-Dihydroxymandelaldehyde:NAD+ Oxidoreductase Tyrosine Metabolism, EC 1.2.1.5
   H2O + NAD+ + 3,4-dihydroxymandelaldehyde <=> 2 H+ + NADH + 3,4-dihydroxymandelate  (mitochondria)
   Genes: ALDH1A3 or ALDH3B2 or LOC111167761
   Evidence: PMID 10424772, 11958479, 3466164

24. 3, 4-Dihydroxymandelaldehyde:NADP+ Oxidoreductase Tyrosine Metabolism, EC 1.2.1.5
   H2O + NADP+ + 3,4-dihydroxymandelaldehyde => 2 H+ + NADPH + 3,4-dihydroxymandelate  (mitochondria)
   Genes: ALDH1A3 or ALDH3B2 or LOC111167761
   Evidence: PMID 11790142, 12604221

25. 3-Methoxy-4-Hydroxyphenylacetaldehyde:NAD+ Oxidoreductase Tyrosine Metabolism, EC 1.2.1.5
   H2O + NAD+ + 3-methoxy-4-hydroxyphenylacetaldehyde <=> 2 H+ + NADH + homovanillate  (mitochondria)
   Genes: ALDH1A3 or ALDH3B2 or LOC111167761
   Evidence: PMID 17379813, 18621017

26. 3-Methoxy-4-Hydroxyphenylacetaldehyde:NADP+ Oxidoreductase Tyrosine Metabolism, EC 1.2.1.5
   H2O + NADP+ + 3-methoxy-4-hydroxyphenylacetaldehyde => 2 H+ + NADPH + homovanillate  (mitochondria)
   Genes: ALDH1A3 or ALDH3B2 or LOC111167761
   Evidence: PMID 1898068

27. 3-Methoxy-4-Hydroxyphenylglycolaldehyde:NAD+ Oxidoreductase Tyrosine Metabolism, EC 1.2.1.5
   H2O + NAD+ + 3-methoxy-4-hydroxyphenylglycolaldehyde <=> 2 H+ + NADH + vanillylmandelate  (mitochondria)
   Genes: ALDH1A3 or ALDH3B2 or LOC111167761
   Evidence: PMID 17379813, 18621017

28. 3-Methoxy-4-Hydroxyphenylglycolaldehyde:NADP+ Oxidoreductase Tyrosine Metabolism, EC 1.2.1.5
   H2O + NADP+ + 3-methoxy-4-hydroxyphenylglycolaldehyde => 2 H+ + NADPH + vanillylmandelate  (mitochondria)
   Genes: ALDH1A3 or ALDH3B2 or LOC111167761
   Evidence: PMID 17379813, 18621017

29. Uroporphyrinogen I Carboxy-Lyase, EC 4.1.1.37
   4 H+ + uroporphyrinogen I <=> 4 CO2 + coproporphyrinogen I  (extracellular)
   Genes: UROD
   Evidence: PMID 17360334

30. Sterol O-Acyltransferase, EC 2.3.1.26
   cholesterol + (2E)-hexadecenoyl-CoA => cholesterol-ester-palmn + CoA  (endoplasmic reticulum)
   Genes: SOAT2 or SOAT1
   Evidence: PMID 2760547, 7822296, 9242919

31. Glycerol-3-Phosphate 1-O-Acyltransferase, EC 2.3.1.15
   sn-glycerol-3-phosphate + (2E)-hexadecenoyl-CoA => 1-acylglycerol-3P-palmn + CoA  (cytosol)
   Genes: GPAT4 or GPAT3
   Evidence: PMID 12573444, 17170135, 17389595

32. D-Galactosyl-N-Acetyl-D-Galactosaminyl- (N-Acetylneuraminyl)-D- Galactosyl-D-Glucosylceramide Galactohydrolase, EC 3.2.1.23
   H2O + GM1 => galactose + GM2  (extracellular)
   Genes: GLB1
   Evidence: PMID 12133002, 4475632, 5810070

33. Acyl-CoA Oxidase, EC 1.3.3.6
   butyryl-CoA + ubiquinone => crotonyl-CoA + ubiquinol  (mitochondria)
   Genes: ACOX1 or ACOX3
   Evidence: PMID 17603022, 1774065, 3597357, 6240978, 7876265

34. Long-Chain-Acyl Coenzyme A Dehydrogenase, EC 2.3.1.86
   gamma-linolenoyl-CoA + 4 H+ + 2 malonyl-CoA + 2 NADPH + 2 O2 => 4 CO2 + 2 CoA + dihomo-gamma-linolenoyl-CoA + 2 H2O + 2 NADP+  (endoplasmic reticulum)

35. Dihydrolipoyl Dehydrogenase, EC 1.8.1.4
   H+ + H2O2 + thiocyanate <=> H2O + hypothiocyanite  (extracellular)
   Genes: ENSDLEG00000006692 or ENSDLEG00000006698
   Evidence: PMID 11013238, 9665099

36. Dihydrolipoyl Dehydrogenase, EC 1.8.1.4
   H+ + H2O2 + thiocyanate <=> H2O + hypothiocyanite  (lysosome)
   Genes: ENSDLEG00000000945 or MPO or PRDX6
   Evidence: PMID 11013238, 9665099

37. Dihydrolipoyl Dehydrogenase, EC 1.8.1.4
   H+ + H2O2 + thiocyanate <=> H2O + hypothiocyanite  (mitochondria)
   Genes: BCKDHB or DLD or BCKDHA or ENSDLEG00000021356
   Evidence: PMID 11013238, 9665099

38. Dihydrolipoyl Dehydrogenase, EC 1.8.1.4
   H+ + H2O2 + thiocyanate <=> H2O + hypothiocyanite  (nucleus)
   Genes: MPO
   Evidence: PMID 11013238, 9665099

39. RE0936
   H2O + beta-casomorphin <=> isoleucine + beta-casomorphin (1-6)  (extracellular)
   Genes: ACE2
   Evidence: PMID 10969042, 11815627

40. RE0937, EC 3.1.6.2
   H2O + neocasomorphin <=> isoleucine + neocasomorphin (1-5)  (extracellular)
   Genes: ACE2
   Evidence: PMID 10969042, 11815627

41. RE0938
   H2O + apelin-13 <=> phenylalanine + apelin-(1-12)  (extracellular)
   Genes: ACE2
   Evidence: PMID 10969042, 11384769, 11815627

42. Chymase, EC 3.4.21.39
   2 H2O + kinetensin <=> leucine + phenylalanine + kinetensin 1-7  (extracellular)
   Genes: CMA1
   Evidence: PMID 1800960

43. Carboxypeptidase A, EC 3.4.17.1
   H2O + kinetensin <=> leucine + kinetensin 1-8  (extracellular)
   Genes: CPA1 or CPA5 or CPA6
   Evidence: PMID 1800960

44. Carboxypeptidase A, EC 3.4.17.1
   H2O + neuromedin N <=> leucine + neuromedin N(1-4)  (extracellular)
   Genes: CPA1 or CPA5 or CPA6
   Evidence: PMID 1309362

45. Peroxidase, EC 1.11.1.7
   3 H2O2 + 2 Cyanosulfurous Acid Anion => 6 H+ + 2 H2O + 2 sulfite + 2 Cyanate  (cytosol)
   Genes: ENSDLEG00000000945 or TPO or PRDX6
   Evidence: PMID 11013238

46. Peroxidase, EC 1.11.1.7
   3 H2O2 + 2 Cyanosulfurous Acid Anion => 6 H+ + 2 H2O + 2 sulfite + 2 Cyanate  (extracellular)
   Genes: ENSDLEG00000006692 or ENSDLEG00000006698
   Evidence: PMID 11013238

47. Peroxidase, EC 1.11.1.7
   3 H2O2 + 2 Cyanosulfurous Acid Anion => 6 H+ + 2 H2O + 2 sulfite + 2 Cyanate  (lysosome)
   Genes: ENSDLEG00000000945 or MPO or PRDX6
   Evidence: PMID 11013238

48. Peroxidase, EC 1.11.1.7
   3 H2O2 + 2 Cyanosulfurous Acid Anion => 6 H+ + 2 H2O + 2 sulfite + 2 Cyanate  (nucleus)
   Genes: MPO
   Evidence: PMID 11013238

49. Neurolysin, EC 3.4.24.16
   H2O + neurotensin <=> neurotensin 1-10 + neurotensin 11-13  (mitochondria)
   Genes: NLN
   Evidence: PMID 11284698, 8869556, 9257187

50. Thimet Oligopeptidase, EC 3.4.24.15
   2 H2O + Dynorphin B <=> dynorphin A-(1-5) + Dynorphin B (10-13) + Dynorphin B (6-9)  (cytosol)
   Evidence: PMID 11284698, 8373360

51. 2',3'-Cyclic-Nucleotide 3'-Phosphodiesterase, EC 3.1.4.37
   H2O + 2,3-cyclic-UMP <=> H+ + 3-UMP  (extracellular)
   Genes: CNP
   Evidence: PMID 12225906

52. Steroid 21-Monooxygenase, EC 1.14.99.10
   H+ + NADH + O2 + allopregnanolone => H2O + NAD+ + 21-hydroxyallopregnanolone  (endoplasmic reticulum)
   Genes: CYP21A2
   Evidence: PMID 12376740

53. RE2221
   H+ + NADH + O2 + 8-Dehydrocholesterol => H2O + NAD+ + 27Alpha-Hydroxy-8-Dehydrocholesterol  (cytosol)
   Evidence: PMID 11254748, 12581873

54. RE2221
   H+ + NADH + O2 + 8-Dehydrocholesterol => H2O + NAD+ + 27Alpha-Hydroxy-8-Dehydrocholesterol  (mitochondria)
   Genes: CYP27A1
   Evidence: PMID 11254748, 12581873

55. Tripeptidyl-Peptidase I, EC 3.4.14.9
   H2O + neuromedin B <=> neuromedin B(1-3) + neuromedin B(4-10)  (lysosome)
   Genes: TPP1
   Evidence: PMID 12038963

56. Glucuronosyltransferase, EC 2.4.1.17
   UDP-glucuronate + 3-carboxy-alpha-chromanol => UDP + alpha-CEHC-glucuronide  (endoplasmic reticulum)
   Genes: LOC111171956
   Evidence: PMID 10191290

57. Glucuronosyltransferase, EC 2.4.1.17
   UDP-glucuronate + gamma-carboxyethyl-hydroxychroman => UDP + gamma-CEHC-glucuronide  (endoplasmic reticulum)
   Genes: LOC111171956
   Evidence: PMID 10191290

58. RE2444, EC 2.5.1.18
   H2O + 5-Ht-Moduline <=> L-Leucyl-L-Serine + L-Alanyl-L-Leucine  (cytosol)
   Evidence: PMID 10440096

59. Peptidyl-Dipeptidase A, EC 3.4.15.1
   H2O + N-acetyl-seryl-aspartyl-lysyl-proline <=> N-acetyl-seryl-aspartate + lysyl-proline  (extracellular)
   Genes: LOC111182603 or ACE2
   Evidence: PMID 11244003

60. Quinine 3-Monooxygenase, EC 1.14.13.67
   H+ + NADPH + O2 + Diazepam => formaldehyde + H2O + NADP+ + Nordazepam  (cytosol)
   Evidence: PMID 9586962

61. Quinine 3-Monooxygenase, EC 1.14.13.67
   H+ + NADPH + O2 + Diazepam => H2O + NADP+ + formaldehyde + Nordazepam  (endoplasmic reticulum)
   Genes: LOC111181936 or ENSDLEG00000015652 or LOC111182287
   Evidence: PMID 9586962

62. Peroxidase, EC 1.11.1.7
   chloride + H+ + H2O2 <=> H2O + hypochlorite  (extracellular)
   Genes: ENSDLEG00000006692 or ENSDLEG00000006698
   Evidence: PMID 10753880

63. Peroxidase, EC 1.11.1.7
   H+ + nitrite + hypochlorite <=> H2O + nitryl-chloride  (extracellular)
   Genes: ENSDLEG00000006692 or ENSDLEG00000006698
   Evidence: PMID 9450756

64. Peroxidase, EC 1.11.1.7
   H+ + H2O2 + chloride <=> H2O + hypochlorite  (lysosome)
   Genes: ENSDLEG00000000945 or MPO or PRDX6
   Evidence: PMID 10753880

65. Peroxidase, EC 1.11.1.7
   H+ + hypochlorite + nitrite <=> H2O + nitryl-chloride  (lysosome)
   Genes: ENSDLEG00000000945 or MPO or PRDX6
   Evidence: PMID 9450756

66. Peroxidase, EC 1.11.1.7
   H+ + H2O2 + chloride <=> H2O + hypochlorite  (nucleus)
   Genes: MPO
   Evidence: PMID 10753880

67. Peroxidase, EC 1.11.1.7
   H+ + hypochlorite + nitrite <=> H2O + nitryl-chloride  (nucleus)
   Genes: MPO
   Evidence: PMID 9450756

68. Beta-Glucuronidase, EC 3.2.1.31
   H2O + gamma-CEHC-glucuronide <=> H+ + glucuronate + gamma-carboxyethyl-hydroxychroman  (extracellular)
   Genes: KL
   Evidence: PMID 10191290

69. Beta-Glucuronidase, EC 3.2.1.31
   H2O + alpha-CEHC-glucuronide <=> H+ + glucuronate + 3-carboxy-alpha-chromanol  (extracellular)
   Genes: KL
   Evidence: PMID 10191290, 10690708, 11087858, 11818531

70. Beta-Glucuronidase, EC 3.2.1.31
   H2O + gamma-CEHC-glucuronide <=> glucuronate + H+ + gamma-carboxyethyl-hydroxychroman  (lysosome)
   Genes: GUSB
   Evidence: PMID 10191290

71. Beta-Glucuronidase, EC 3.2.1.31
   H2O + alpha-CEHC-glucuronide <=> glucuronate + H+ + 3-carboxy-alpha-chromanol  (lysosome)
   Genes: GUSB
   Evidence: PMID 10191290, 10690708, 11087858, 11818531

72. Glucuronosyltransferase, EC 2.4.1.17
   UDP-glucuronate + 2-Hydroxyamino-3,8-Dimethylimidazo[4,5-F]Quinoxaline => H+ + UDP + 2-Hydroxyamino-Meiqx-N2-(Beta-1-Glucosiduronyl)-2-Hydroxyamino-3,8-Dimethylimidazo[4,5-F]Quinoxaline  (endoplasmic reticulum)
   Genes: LOC111171956
   Evidence: PMID 10537291

73. RE2852C
   3 DHA + 5 H+ + 5 O2- => 3 10-peroxy-docosahexaenoate + 4 H2O  (cytosol)
   Evidence: PMID 10694406

74. RE3515, EC 1.14.13.30
   3-(Methylthio)Propionate <=> Methanethiol + Acrylate  (cytosol)
   Evidence: PMID 479166

75. P-Cresol Sulfate Formation from P-Cresol
   PAPS + P-Cresol => PAP + P-Cresol Sulfate  (cytosol)
   Genes: LOC111164916
   Evidence: PMID 19667173, 22306194

76. Indoxyl Formation from Indole
   H2O + NADP+ + Indole => 2 H+ + NADPH + Indoxyl  (cytosol)
   Genes: CYP2E1
   Evidence: PMID 11808865, 12064372, 21343587

77. Indoxyl Sulfate Formation from Indoxyl
   PAPS + Indoxyl => PAP + Indoxyl Sulfate  (cytosol)
   Genes: LOC111164916
   Evidence: PMID 11808865, 12064372, 21343587

78. Band Membrane Protein-Methyltransferase
   SAM + Band Membrane Protein (Universal, Erythrocyte --> 2.1,3,4.1) <=> H+ + SAH + Band Membrane Protein (Methylated, Universal, Erythrocyte -> 2.1,3,4.1)  (cytosol)
   Evidence: PMID 21749716

79. Oxaloacetate Decarboxylase, EC 1.1.1.38, 1.1.1.40, 4.1.1.3
   H+ + OAA => CO2 + pyruvate  (cytosol)

80. Transport of De-Fuc Form of Pa6, Lysosomal
   de-Fuc form of PA6 (wo peptide linkage) [cytosol] <=> de-Fuc form of PA6 (wo peptide linkage) [lysosome]

81. HMR_10070
   oxidized dithiothreitol + 3-hydroxy-2-methyl-3-phytyl-2,3-dihydronaphthoquinone => dithiothreitol + 2,3-epoxy-2,3-dihydro-2-methyl-3-phytyl-1,4-naphthoquinone  (cytosol)

82. 2-Deoxyuridine 5-Diphosphate:Oxidized-Thioredoxin 2-Oxidoreductase, EC 1.17.4.1
   dADP + H2O + oxidized thioredoxin => ADP + thioredoxin  (mitochondria)
   Genes: ((RRM2B or ENSDLEG00000002467) and (TXN2 or ENSDLEG00000009965) and (RRM2 or ENSDLEG00000016835) and RRM1) or ((RRM2B or ENSDLEG00000002467) and (RRM2 or ENSDLEG00000016835) and TXN and RRM1)
   Evidence: PMID 5553404, 5671058

83. NADPH:Oxidized-Thioredoxin Oxidoreductase, EC 1.8.1.9
   NADP+ + thioredoxin => H+ + NADPH + oxidized thioredoxin  (mitochondria)
   Genes: TXNRD1 or TXNRD2
   Evidence: PMID 5553404, 5671058

84. 2-Deoxyuridine 5-Diphosphate:Oxidized-Thioredoxin 2-Oxidoreductase, EC 1.17.4.1
   dGDP + H2O + oxidized thioredoxin => GDP + thioredoxin  (mitochondria)
   Genes: ((RRM2B or ENSDLEG00000002467) and (TXN2 or ENSDLEG00000009965) and (RRM2 or ENSDLEG00000016835) and RRM1) or ((RRM2B or ENSDLEG00000002467) and (RRM2 or ENSDLEG00000016835) and TXN and RRM1)
   Evidence: PMID 5553404, 5671058

Boundary reactions, extracellular, both ways: PI pool; 12(S)-HHT; 5-S-glutathionyl-L-dopa; 5-S-Cysteinylglycine Dopa; 5-S-cysteinyldopa; Galactosyl Glucosyl Ceramide; GA1; GM1alpha; GM2alpha; Ganglioside Gm1; GM1b; GD1b; GT1b; NADH.

Genes: CA7, NAE1, CA5A, CA12, CA6, CA4, CA14, CA13, CA1, CA3, CA2, CA8, CA9, CAT, ABTB2, ENSDLEG00000000945, EPX, ENSDLEG00000006692, ENSDLEG00000006698, PXDN, PRDX6, ADH5, ADH1C, ADH7, PTGR3, LOC111180532, ADHFE1, PPA1, PRUNE1, PPA2, LHPP, LOC111188053, MPO, TPO, FDXR, TXNRD1, SCD5, SCD, ALPL, ALDH1A3, ALDH3B2, LOC111167761, UROD, SOAT2, SOAT1, GPAT4, GPAT3, GLB1, RRM2B, ENSDLEG00000002467, TXN2, ENSDLEG00000009965, RRM2, ENSDLEG00000016835, RRM1, TXN, TXNRD2, ACOX1, ACOX3, BCKDHB, DLD, BCKDHA, ENSDLEG00000021356, ACE2, NLN, CNP, CYP21A2, CYP27A1, CMA1, CPA1, CPA5, CPA6, TPP1, LOC111171956, LOC111182603, LOC111181936, ENSDLEG00000015652, LOC111182287, KL, GUSB, LOC111164916, CYP2E1

Subsystem: Miscellaneous